One subsystem of EMBL GEMs Spongiibacter marinus DSM 19753, a genome-scale metabolic model of Spongiibacter marinus DSM 19753: 80 reactions and 48 genes.
The model file names no subsystems; reactions are grouped by the subsystem or pathway that their identifiers have in BiGG, VMH, KEGG or MetaCyc, so a group may be only a fragment of its pathway.

reaction | equation | compartment | EC | gene rule | PMID
Adenylate kinase | AMP + ATP <=> 2 ADP | cytosol | 2.7.4.3 | WP_027872684.1 | -
Adenylate cyclase | ATP => CAMP + Diphosphate | cytosol | 4.6.1.1 | WP_051171206.1 or WP_051171318.1 | -
3',5'-cyclic-nucleotide phosphodiesterase | CAMP + H2O => AMP + H+ | cytosol | 3.1.4.53 | WP_027874137.1 or WP_084497930.1 or WP_084498016.1 | -
Ap4A synthetase | 2 ATP + H+ => P1,P4-Bis(5'-adenosyl) tetraphosphate + Diphosphate | cytosol | 2.7.7 | WP_027872757.1 | -
Ap4A hydrolase | P1,P4-Bis(5'-adenosyl) tetraphosphate + H2O => 2 ADP + 2 H+ | cytosol | 3.6.1.41 | WP_027874254.1 | -
ATP amine hydrolysis (spontaneous) | ATP + H+ + H2O => ITP + Ammonium | cytosol | 3.5.4.18 | none (spontaneous) | -
Adentylate kinase (ITP) | AMP + ITP <=> ADP + IDP | cytosol | - | - | -
Nucleoside-triphosphatase (ITP) | H2O + ITP => H+ + IDP + Phosphate | cytosol | 3.6.1.5 | WP_027874130.1 | -
Nucleoside triphosphate pyrophosphorylase (itp) | H2O + ITP => H+ + IMP + Diphosphate | cytosol | 3.6.1.8 | WP_027873273.1 | -
Cytosine deaminase | Cytosine + H+ + H2O => Ammonium + Uracil | cytosol | 3.5.4.1 | WP_027872748.1 | -
Deoxyuridine phosphorylase | Deoxyuridine + Phosphate <=> 2-Deoxy-D-ribose 1-phosphate + Uracil | cytosol | 2.4.2.4 | - | -
Purine-nucleoside phosphorylase (Deoxyadenosine) | Deoxyadenosine + Phosphate <=> 2-Deoxy-D-ribose 1-phosphate + Adenine | cytosol | 2.4.2.1 | - | -
Purine-nucleoside phosphorylase (Deoxyinosine) | Deoxyinosine + Phosphate <=> 2-Deoxy-D-ribose 1-phosphate + Hypoxanthine | cytosol | 2.4.2.4 | - | -
Hypoxanthine dehydrogenase | H2O + Hypoxanthine + NAD+ => H+ + NADH + Xanthine | cytosol | 1.17.1.4 | WP_027872564.1 or WP_027874854.1 or WP_036256178.1 | -
Xanthine dehydrogenase | H2O + NAD+ + Xanthine => H+ + NADH + Urate | cytosol | 1.17.1.4 | WP_027872564.1 or WP_027874854.1 or WP_036256178.1 | -
Xanthine phosphoribosyltransferase | 5-Phospho-alpha-D-ribose 1-diphosphate + Xanthine => Diphosphate + Xanthosine 5'-phosphate | cytosol | 2.4.2.8 | WP_027873691.1 | -
Hypoxanthine phosphoribosyltransferase (Hypoxanthine) | Hypoxanthine + 5-Phospho-alpha-D-ribose 1-diphosphate => IMP + Diphosphate | cytosol | 2.4.2.8 | WP_027873691.1 | -
Purine-nucleoside phosphorylase (Adenosine) | Adenosine + Phosphate <=> Adenine + Alpha-D-Ribose 1-phosphate | cytosol | 2.4.2.1 | - | -
Purine-nucleoside phosphorylase (Guanosine) | Guanosine + Phosphate <=> Guanine + Alpha-D-Ribose 1-phosphate | cytosol | 2.4.2.15 | - | -
Guanine deaminase | Guanine + H+ + H2O => Ammonium + Xanthine | cytosol | 3.5.4.3 | WP_027872924.1 or WP_027874040.1 | -
Guanine phosphoribosyltransferase | Guanine + 5-Phospho-alpha-D-ribose 1-diphosphate => GMP + Diphosphate | cytosol | 2.4.2.8 | WP_027873691.1 | -
Guanylate kinase (GMP:ATP) | ATP + GMP <=> ADP + GDP | cytosol | 2.7.4.8 | WP_027874799.1 | -
5'-nucleotidase (GMP) | GMP + H2O => Guanosine + Phosphate | cytosol | 3.1.3.5 | WP_051170793.1 | -
Pyrimidine-nucleoside phosphorylase (uracil) | Phosphate + Uridine <=> Alpha-D-Ribose 1-phosphate + Uracil | cytosol | 2.4.2.3 | - | -
Cytidylate kinase (CMP) | ATP + CMP <=> ADP + CDP | cytosol | 2.7.4.25 | WP_027872802.1 | -
Nucleoside-diphosphate kinase (ATP:CDP) | ATP + CDP <=> ADP + CTP | cytosol | 2.7.4.6 | WP_027873633.1 | -
Nucleoside-triphosphatase (CTP) | CTP + H2O => CDP + H+ + Phosphate | cytosol | 3.6.1.5 | WP_027874130.1 | -
Ribonucleoside-diphosphate reductase (CDP) | CDP + Reduced thioredoxin => DCDP + H2O + Oxidized thioredoxin | cytosol | 1.17.4.1 | WP_027873332.1 or WP_084498019.1 or (WP_027874441.1 and WP_027874442.1) | -
Cytidylate kinase (dCMP) | ATP + DCMP <=> ADP + DCDP | cytosol | 2.7.4.25 | WP_027872802.1 | -
Nucleoside-diphosphate kinase (ATP:dCDP) | ATP + DCDP <=> ADP + DCTP | cytosol | 2.7.4.6 | WP_027873633.1 | -
DCTP deaminase | DCTP + H+ + H2O => DUTP + Ammonium | cytosol | 3.5.4.13 | WP_027873484.1 | -
Nucleoside-diphosphate kinase (ATP:dUDP) | ATP + DUDP <=> ADP + DUTP | cytosol | 2.7.4.6 | WP_027873633.1 | -
Nucleoside triphosphate pyrophosphorylase (dctp) | DCTP + H2O => DCMP + H+ + Diphosphate | cytosol | 3.6.1.65 | WP_027872686.1 | -
5'-nucleotidase (dCMP) | DCMP + H2O => Deoxycytidine + Phosphate | cytosol | 3.1.3.89 | WP_051170793.1 | -
Nucleoside triphosphate pyrophosphorylase (ctp) | CTP + H2O => CMP + H+ + Diphosphate | cytosol | 3.6.1.8 | WP_027872686.1 | -
Ribonucleoside triphosphate reductase  CTP | CTP + Reduced thioredoxin => DCTP + H2O + Oxidized thioredoxin | cytosol | 1.17.4.2 | WP_027873008.1 | -
Ribonucleoside-triphosphate reductase (CTP) (flavodoxin) | CTP + Flavodoxin (reduced) - obsolete => DCTP + H2O + Flavodoxin (oxidized) - obsolete | cytosol | - | - | -
Diguanylate cyclase | 2 GTP => 2 Diphosphate + Cyclic diguanosine monophosphate | cytosol | - | WP_027872856.1 or WP_027873039.1 or WP_027874534.1 or WP_027874704.1 or WP_027875098.1 or WP_027875157.1 or WP_051171041.1 or WP_051171094.1 or WP_051171266.1 or WP_084498016.1 | -
GTP amine hydrolysis (spontaneous) | GTP + H+ + H2O => Ammonium + XTP | cytosol | - | none (spontaneous) | -
Nucleoside triphosphate pyrophosphorylase (xtp) | H2O + XTP => H+ + Diphosphate + Xanthosine 5'-phosphate | cytosol | 3.6.1.66 | WP_027873273.1 | -
Linear diguanylate phosphodiesterase | H2O + 5-Phosphoguanylyl(3->5)guanosine => 2 GMP + H+ | cytosol | - | - | -
Nucleoside-diphosphate kinase (ATP:GDP) | ATP + GDP <=> ADP + GTP | cytosol | 2.7.4.6 | WP_027873633.1 | -
Nucleoside-diphosphate kinase (ATP:UDP) | ATP + UDP <=> ADP + UTP | cytosol | 2.7.4.6 | WP_027873633.1 | -
Nucleoside triphosphate pyrophosphorylase (utp) | H2O + UTP => H+ + Diphosphate + UMP | cytosol | 3.6.1.8 | WP_027872686.1 | -
5'-nucleotidase (UMP) | H2O + UMP => Phosphate + Uridine | cytosol | 3.1.3.5 | WP_051170793.1 or WP_051171014.1 | -
UMP kinase | ATP + UMP <=> ADP + UDP | cytosol | 2.7.4.4 | WP_027872802.1 or WP_027873609.1 | -
Ribonucleoside triphosphate reductase  UTP | Reduced thioredoxin + UTP => DUTP + H2O + Oxidized thioredoxin | cytosol | 1.17.4.2 | WP_027873008.1 | -
Nicotinate-nucleotide adenylyltransferase | ATP + H+ + Nicotinate D-ribonucleotide <=> Deamino-NAD+ + Diphosphate | cytosol | 2.7.7.18 | WP_027872541.1 or WP_027873967.1 | -
5'-nucleotidase (CMP) | CMP + H2O => Cytidine + Phosphate | cytosol | 3.1.3.91 | WP_051170793.1 | -
Cytidine kinase (GTP) | Cytidine + GTP => CMP + GDP + H+ | cytosol | 2.7.1.48 | - | -
5'-nucleotidase (AMP) | AMP + H2O => Adenosine + Phosphate | cytosol | 3.1.3.5 | WP_051170793.1 | -
Adenosine kinase | Adenosine + ATP => ADP + AMP + H+ | cytosol | 2.7.1.74 | WP_027874286.1 | -
Nucleoside-triphosphatase (GTP) | GTP + H2O => GDP + H+ + Phosphate | cytosol | 3.6.5.6 | WP_027874130.1 | -
Nucleoside triphosphate pyrophosphorylase (gtp) | GTP + H2O => GMP + H+ + Diphosphate | cytosol | 3.6.1.8 | WP_027872686.1 or WP_027874528.1 | -
Nucleoside triphosphate pyrophosphorylase (atp) | ATP + H2O => AMP + H+ + Diphosphate | cytosol | 3.6.1.8 | WP_027872686.1 | -
Ribonucleoside-diphosphate reductase (ADP) | ADP + Reduced thioredoxin => DADP + H2O + Oxidized thioredoxin | cytosol | 1.17.4.1 | WP_027873332.1 or WP_084498019.1 or (WP_027874441.1 and WP_027874442.1) | -
Deoxyadenylate kinase | ATP + DAMP <=> ADP + DADP | cytosol | 2.7.4.3 | WP_027872684.1 or WP_027874253.1 | -
Nucleoside-diphosphate kinase (ATP:dADP) | ATP + DADP <=> ADP + DATP | cytosol | 2.7.4.6 | WP_027873633.1 | -
DATP amine hydrolysis (spontaneous) | DATP + H+ + H2O => DITP + Ammonium | cytosol | - | none (spontaneous) | -
Nucleoside triphosphate pyrophosphorylase (ditp) | DITP + H2O => DIMP + H+ + Diphosphate | cytosol | 3.6.1.66 | WP_027873273.1 | -
5'-nucleotidase (dIMP) | DIMP + H2O => Deoxyinosine + Phosphate | cytosol | - | - | -
Nucleoside triphosphate pyrophosphorylase (datp) | DATP + H2O => DAMP + H+ + Diphosphate | cytosol | 3.6.1.19 | WP_027872686.1 | -
5'-nucleotidase (dAMP) | DAMP + H2O => Deoxyadenosine + Phosphate | cytosol | 3.1.3.89 | WP_051170793.1 | -
Ribonucleoside-diphosphate reductase (GDP) | GDP + Reduced thioredoxin => DGDP + H2O + Oxidized thioredoxin | cytosol | 1.17.4.1 | WP_027873332.1 or WP_084498019.1 or (WP_027874441.1 and WP_027874442.1) | -
Deoxyguanylate kinase (dGMP:ATP) | ATP + DGMP <=> ADP + DGDP | cytosol | 2.7.4.8 | WP_027874799.1 | -
Nucleoside-diphosphate kinase (ATP:dGDP) | ATP + DGDP <=> ADP + DGTP | cytosol | 2.7.4.6 | WP_027873633.1 | -
Nucleoside triphosphate pyrophosphorylase (dgtp) | DGTP + H2O => DGMP + H+ + Diphosphate | cytosol | 3.6.1.19 | WP_027872686.1 or WP_027874528.1 | -
5'-nucleotidase (dGMP) | DGMP + H2O => Deoxyguanosine + Phosphate | cytosol | 3.1.3.89 | WP_051170793.1 | -
Ribonucleoside-diphosphate reductase (UDP) | Reduced thioredoxin + UDP => DUDP + H2O + Oxidized thioredoxin | cytosol | 1.17.4.1 | WP_027873332.1 or WP_084498019.1 or (WP_027874441.1 and WP_027874442.1) | -
Uridylate kinase (dUMP) | ATP + DUMP <=> ADP + DUDP | cytosol | 2.7.4.9 | - | -
Ribonucleoside triphosphate reductase  ATP | ATP + Reduced thioredoxin => DATP + H2O + Oxidized thioredoxin | cytosol | 1.17.4.2 | WP_027873008.1 | -
Ribonucleoside triphosphate reductase  GTP | GTP + Reduced thioredoxin => DGTP + H2O + Oxidized thioredoxin | cytosol | 1.17.4.2 | WP_027873008.1 | -
DTMP kinase | ATP + DTMP <=> ADP + DTDP | cytosol | 2.7.4.9 | WP_027873797.1 | -
Nucleoside-diphosphate kinase (ATP:dTDP) | ATP + DTDP <=> ADP + DTTP | cytosol | 2.7.4.6 | WP_027873633.1 | -
Nucleoside triphosphate pyrophosphorylase (dttp) | DTTP + H2O => DTMP + H+ + Diphosphate | cytosol | 3.6.1.19 | WP_027872686.1 | -
5'-nucleotidase (dTMP) | DTMP + H2O => Phosphate + Thymidine | cytosol | 3.1.3.89 | WP_051170793.1 or WP_051171014.1 | -
Thymidine kinase (ATP:thymidine) | ATP + Thymidine => ADP + DTMP + H+ | cytosol | 2.7.1.21 | WP_084497928.1 | -
Deoxyuridine kinase (ATP:Deoxyuridine) | ATP + Deoxyuridine => ADP + DUMP + H+ | cytosol | 2.7.1.21 | WP_084497928.1 | -
5'-nucleotidase (dUMP) | DUMP + H2O => Deoxyuridine + Phosphate | cytosol | 3.1.3.89 | WP_051170793.1 or WP_051171014.1 | -
Thymidylate synthase | DUMP + 5,10-Methylenetetrahydrofolate => 7,8-Dihydrofolate + DTMP | cytosol | 2.1.1.45 | WP_027873133.1 or WP_051170917.1 | -

Subsystem: Nucleotide Salvage Pathway